AGORA2 Enterococcus faecium ERR2221317: Pyruvate metabolism
Organism: Enterococcus faecium ERR2221317
19 reactions and 21 genes.

1. acetaldehyde dehydrogenase (acetylating) (ACALD), EC 1.2.1.10
   Acetaldehyde + Coenzyme A + Nicotinamide adenine dinucleotide <=> Acetyl-CoA + proton + Nicotinamide adenine dinucleotide - reduced  (cytosol)
   Genes: ERR2221317.contigs.RAST.CDS.2432
   MetaNetX MNXR353

2. Acetyl-CoA:carbon-dioxide ligase (ADP-forming) (ACCOACL), EC 6.4.1.2
   Acetyl-CoA + Carboxybiotin-carboxyl-carrier protein => Holocarboxylase (biotin covalent bound to Lys residue of apoC) + Malonyl-CoA  (cytosol)
   Genes: ERR2221317.contigs.RAST.CDS.2808 and ERR2221317.contigs.RAST.CDS.2809
   MetaNetX MNXR48676

3. Pyruvate-flavodoxin oxidoreductase (EC 1.2.7.-) (POR4), EC 1.2.7.1
   Acetyl-CoA + Carbon dioxide + Reduced ferredoxin <=> Coenzyme A + Oxidized ferredoxin + proton + Pyruvate  (cytosol)
   Genes: ERR2221317.contigs.RAST.CDS.1721
   MetaNetX MNXR84837

4. D-Lactate Dehydrogenase (LDH_D), EC 1.1.1.28
   D-lactate + Nicotinamide adenine dinucleotide <=> proton + Nicotinamide adenine dinucleotide - reduced + Pyruvate  (cytosol)
   Genes: ERR2221317.contigs.RAST.CDS.2001
   Rhea 16372; KEGG R00704; MetaNetX MNXR101037

5. pyruvate formate lyase (PFL), EC 2.3.1.54
   Coenzyme A + Pyruvate => Acetyl-CoA + Formate  (cytosol)
   Genes: ERR2221317.contigs.RAST.CDS.2711 or ERR2221317.contigs.RAST.CDS.2710
   MetaNetX MNXR4175

6. phosphotransacetylase (PTAr), EC 2.3.1.8
   Acetyl-CoA + hydrogenphosphate <=> Acetyl phosphate + Coenzyme A  (cytosol)
   Genes: ERR2221317.contigs.RAST.CDS.1258
   MetaNetX MNXR4502

7. acetate kinase (ACKr), EC 2.7.2.1
   Acetate + ATP <=> Acetyl phosphate + ADP  (cytosol)
   Genes: ERR2221317.contigs.RAST.CDS.560
   MetaNetX MNXR390

8. pyruvate oxidase (PYROX), EC 1.2.3.3
   proton + O2 + hydrogenphosphate + Pyruvate => Acetyl phosphate + Carbon dioxide + Hydrogen peroxide  (cytosol)
   Genes: ERR2221317.contigs.RAST.CDS.627
   MetaNetX MNXR4372

9. alcohol dehydrogenase (glycerol) (ALCD19), EC 1.1.1.1
   D-Glyceraldehyde + proton + Nicotinamide adenine dinucleotide - reduced <=> Glycerol + Nicotinamide adenine dinucleotide  (cytosol)
   Genes: ERR2221317.contigs.RAST.CDS.22 or ERR2221317.contigs.RAST.CDS.2432
   MetaNetX MNXR68334

10. Dihydroxyacetone phosphotransferase (DHAPT), EC 2.7.1.121
   glycerone + Phosphoenolpyruvate => Dihydroxyacetone phosphate + Pyruvate  (cytosol)
   Genes: ERR2221317.contigs.RAST.CDS.1100 or ERR2221317.contigs.RAST.CDS.1100 or (ERR2221317.contigs.RAST.CDS.2 or ERR2221317.contigs.RAST.CDS.1102) or ERR2221317.contigs.RAST.CDS.1101
   MetaNetX MNXR1539

11. Methylglyoxal Synthase (MGSA), EC 4.2.3.3
   Dihydroxyacetone phosphate => methylglyoxal + hydrogenphosphate  (cytosol)
   Genes: ERR2221317.contigs.RAST.CDS.2052
   Rhea 17940; KEGG R01016; MetaNetX MNXR101551

12. Lactoylglutathione Lyase (LGTHL), EC 4.4.1.5
   Reduced glutathione + methylglyoxal => (R)-S-lactoylglutathionate(1-)  (cytosol)
   Genes: ERR2221317.contigs.RAST.CDS.1807
   Rhea 19072; KEGG R02530; MetaNetX MNXR100355

13. Hydroxyacylglutathione Hydrolase (GLYOX), EC 3.1.2.6
   Water + (R)-S-lactoylglutathionate(1-) => Reduced glutathione + proton + D-lactate  (cytosol)
   Genes: ERR2221317.contigs.RAST.CDS.866
   Rhea 25248; KEGG R01736; MetaNetX MNXR100353

14. D-Lactate dehydrogenase irreversible (D_LACD), EC 1.1.2.4, 1.1.2.5
   2 Ferricytochrome c + D-lactate => 2 Ferrocytochrome C + 2 proton + Pyruvate  (cytosol)
   Genes: ERR2221317.contigs.RAST.CDS.2001
   MetaNetX MNXR68632

15. D-lactate dehydrogenase (LDH_D2), EC 1.1.2.4
   D-lactate + Ubiquinone-8 => Pyruvate + Ubiquinol-8  (cytosol)
   Genes: ERR2221317.contigs.RAST.CDS.2001
   MetaNetX MNXR69308

16. L-Lactate dehydrogenase, irreversible (L_LACD)
   2 Ferricytochrome c + L-lactate => 2 Ferrocytochrome C + 2 proton + Pyruvate  (cytosol)
   Genes: ERR2221317.contigs.RAST.CDS.1133 or ERR2221317.contigs.RAST.CDS.2232

17. L-Lactate dehydrogenase (ubiquinone) (L_LACD2), EC 1.1.2.3
   L-lactate + Ubiquinone-8 => Pyruvate + Ubiquinol-8  (cytosol)
   Genes: ERR2221317.contigs.RAST.CDS.2232 or ERR2221317.contigs.RAST.CDS.1133
   MetaNetX MNXR55668

18. L-Lactate dehydrogenase (menaquinone) (L_LACD3), EC 1.1.2.3
   L-lactate + Menaquinone 8 => Menaquinol 8 + Pyruvate  (cytosol)
   Genes: ERR2221317.contigs.RAST.CDS.2232 or ERR2221317.contigs.RAST.CDS.1133
   MetaNetX MNXR69304

19. Malic Enzyme (NADP) (ME2), EC 1.1.1.40
   L-malate + Nicotinamide adenine dinucleotide phosphate => Carbon dioxide + Nicotinamide adenine dinucleotide phosphate - reduced + Pyruvate  (cytosol)
   Genes: ERR2221317.contigs.RAST.CDS.246
   Rhea 18256; KEGG R00216; MetaNetX MNXR101443